Teichoic acid biosynthesis - Qipengyuania gelatinilytica
KEGG pathway qge00552
Organism: Qipengyuania gelatinilytica (Prokaryotes > Bacteria > Alphaproteobacteria > Qipengyuania)
Projected from a reference pathway through KEGG orthologs, so not all of it need apply to this organism.
Class: Metabolism > Glycan biosynthesis and metabolism

[Reactions]
* di-trans,poly-cis-Undecaprenyl diphosphate => di-trans,poly-cis-Undecaprenyl phosphate. di-trans,poly-cis-Undecaprenyl diphosphate + H2O <=> di-trans,poly-cis-Undecaprenyl phosphate + Orthophosphate (R05627, EC 3.6.1.27). Catalysed by undecaprenyl-diphosphatase: K3136_06915; undecaprenyl-diphosphatase: K3136_00755.
